# Hematopoietic cell lineage - Arvicola amphibius (Eurasian water vole)
KEGG pathway aamp04640
Organism: Arvicola amphibius (Eurasian water vole) (Eukaryotes > Animals > Mammals > Rodents)
Genes are placed on KEGG's reference pathway by orthology. The organism may not use every step.
Class: Organismal Systems > Immune system

Genes:
  Dntt (119801080): DNA nucleotidylexotransferase [K00977; EC 2.7.7.31]
  Cd38 (119804718): ADP-ribosyl cyclase/cyclic ADP-ribose hydrolase 1 [K01242; EC 3.2.2.6, 2.4.99.20]
  Mme (119826806): neprilysin [K01389; EC 3.4.24.11]
  Tnf (119822506): tumor necrosis factor [K03156]
  Cd55 (119827722): decay accelerating factor [K04006]
  Cd59 (119814642): CD59 antigen [K04008]
  Cr2 (119827208): complement receptor type 2 [K04012]
  Il1a (119813991): interleukin-1 alpha [K04383]
  Il1r1 (119822271): interleukin-1 receptor type 1 isoform X1 [K04386]
  Il1r2 (119823882): interleukin-1 receptor type 2 [K04387]
  Cd14 (119814846): monocyte differentiation antigen CD14 [K04391]
  Il1b (119814887): interleukin-1 beta [K04519]
  119814257: interleukin 3 receptor alpha [K04737]
  Il6r (119800734): interleukin-6 receptor subunit alpha isoform X1 [K05055]
  Il11ra (119826707): interleukin-11 receptor subunit alpha isoform X1 [K05056]
  Csf3r (119816863): granulocyte colony-stimulating factor receptor isoform X1 [K05061]
  Il5ra (119808465): interleukin-5 receptor subunit alpha [K05067]
  Il2ra (119817084): interleukin-2 receptor subunit alpha [K05068]
  Il4r (119814441): interleukin-4 receptor subunit alpha [K05071]
  Il7r (119810072): interleukin-7 receptor subunit alpha [K05072]
  Il9r (119813384): interleukin-9 receptor isoform X1 [K05073]
  Epor (119810451): erythropoietin receptor [K05079]
  Csf1r (119814133): macrophage colony-stimulating factor 1 receptor isoform X1 [K05090; EC 2.7.10.1]
  Kit (119799770): mast/stem cell growth factor receptor Kit isoform X1 [K05091; EC 2.7.10.1]
  Flt3 (119824393): receptor-type tyrosine-protein kinase FLT3 [K05092; EC 2.7.10.1]
  Il6 (119808459): interleukin-6 [K05405]
  Il11 (119821625): interleukin-11 [K05417]
  Csf3 (119811411): granulocyte colony-stimulating factor [K05423]
  Csf2 (119813689): granulocyte-macrophage colony-stimulating factor isoform X1 [K05427]
  Il5 (119811490): interleukin-5 [K05428]
  Il4 (119811116): interleukin-4 [K05430]
  Il7 (119826635): interleukin-7 isoform X1 [K05431]
  Epo (119824181): erythropoietin isoform X1 [K05437]
  Csf1 (119801389): macrophage colony-stimulating factor 1 isoform X1 [K05453]
  Flt3lg (119803021): fms-related tyrosine kinase 3 ligand isoform X1 [K05454]
  Kitlg (119803565): kit ligand isoform X1 [K05461]
  Cd44 (119815117): CD44 antigen isoform X1 [K06256]
  Cd36 (119803986): platelet glycoprotein 4 [K06259]
  Gp5 (119824473): platelet glycoprotein V [K06260]
  Gp1ba (119811198): platelet glycoprotein Ib alpha chain [K06261]
  Gp1bb (119824312): platelet glycoprotein Ib beta chain [K06262]
  Gp9 (119808471): platelet glycoprotein IX [K06263]
  119800025: antigen-presenting glycoprotein CD1d-like isoform X1 [K06448]
  119806464: antigen-presenting glycoprotein CD1d-like [K06448]
  119818470: antigen-presenting glycoprotein CD1d-like [K06448]
  119826183: antigen-presenting glycoprotein CD1d-like isoform X1 [K06448]
  119826185: antigen-presenting glycoprotein CD1d-like [K06448]
  119826186: antigen-presenting glycoprotein CD1d-like [K06448]
  Cd2 (119801270): T-cell surface glycoprotein CD2 [K06449]
  Cd3d (119809864): T-cell surface glycoprotein CD3 delta chain isoform X1 [K06450]
  Cd3e (119810074): T-cell surface glycoprotein CD3 epsilon chain [K06451]
  Cd3g (119809863): T-cell surface glycoprotein CD3 gamma chain [K06452]
  Cd4 (119807903): T-cell surface glycoprotein CD4 [K06454]
  Cd5 (119824532): T-cell surface glycoprotein CD5 [K06455]
  Cd8a (119806855): T-cell surface glycoprotein CD8 alpha chain [K06458]
  Cd8b (119808009): T-cell surface glycoprotein CD8 beta chain [K06459]
  Cd9 (119807777): CD9 antigen [K06460]
  Itgam (119826789): LOW QUALITY PROTEIN: integrin alpha-M [K06461]
  Cd19 (119825237): B-lymphocyte antigen CD19 [K06465]
  Ms4a1 (119799988): B-lymphocyte antigen CD20 [K06466]
  Cd22 (119821121): CD22 antigen [K06467]
  Fcer2 (119824402): low affinity immunoglobulin epsilon Fc receptor [K06468]
  Cd24 (119821035): CD24 antigen [K06469]
  119821955: CD24 antigen [K06469]
  119802839: CD33 antigen [K06473]
  Cd34 (119827493): CD34 antigen [K06474]
  Cd37 (119802630): CD37 antigen [K06475]
  Itga2b (119812773): integrin alpha-IIb [K06476]
  Itga1 (119808745): integrin alpha-1 [K06480]
  Itga2 (119809195): integrin alpha-2 [K06481]
  Itga3 (119812125): integrin alpha-3 [K06482]
  Itga4 (119819439): integrin alpha-4 [K06483]
  Itga5 (119822836): integrin alpha-5 isoform X1 [K06484]
  Itga6 (119819436): integrin alpha-6 isoform X1 [K06485]
  Itgb3 (119813347): integrin beta-3 [K06493]
  Fcgr1a (119801038): high affinity immunoglobulin gamma Fc receptor I [K06498]
  Tfrc (119824741): transferrin receptor protein 1 isoform X1 [K06503]
  Gypa (119802321): glycophorin A [K06575]
  119804328: H-2 class II histocompatibility antigen, A-R alpha chain-like [K06752]
  119822584: HLA class II histocompatibility antigen, DO beta chain [K06752]
  119823000: H-2 class II histocompatibility antigen, E-U alpha chain [K06752]
  119823089: RLA class II histocompatibility antigen, DP alpha-1 chain isoform X1 [K06752]
  119823094: H-2 class II histocompatibility antigen, A-K alpha chain [K06752]
  119823105: class II histocompatibility antigen, M beta 1 chain [K06752]
  119823315: rano class II histocompatibility antigen, A beta chain-like [K06752]
  119823357: HLA class II histocompatibility antigen, DP beta 1 chain [K06752]
  119823381: LOW QUALITY PROTEIN: HLA class II histocompatibility antigen, DO alpha chain [K06752]
  119823508: H-2 class II histocompatibility antigen, A-F alpha chain-like [K06752]
  119823509: H-2 class II histocompatibility antigen, A-U beta chain-like [K06752]
  119823797: H-2 class II histocompatibility antigen, E-D beta chain-like [K06752]
  119823798: H-2 class II histocompatibility antigen, E-S beta chain-like [K06752]
  119823958: H-2 class II histocompatibility antigen, I-E beta chain [K06752]
  119823967: class II histocompatibility antigen, M alpha chain [K06752]
  121677314: uncharacterized protein LOC121677314 [K06752]
  Thpo (119825722): thrombopoietin isoform X1 [K06854]
  Anpep (119803047): aminopeptidase N [K11140; EC 3.4.11.2]
